Thiamine diphosphate biosynthesis in Bordetella genomosp. 4

Class: Cofactor biosynthesis. Proteins placed by automatic annotation (unreviewed entries).

Sub-pathway: thiamine phosphate from 4-amino-2-methyl-5-diphosphomethylpyrimidine and 4-methyl-5-(2-phosphoethyl)-thiazole
Step 1 of 1: thiamine phosphate synthase (EC 2.5.1.3). Genes: thiE (CAL20_03805, A0A261UT27)
  2-(2-carboxy-4-methylthiazol-5-yl)ethyl phosphate + 4-amino-2-methyl-5-(diphosphooxymethyl)pyrimidine + 2 H(+) = thiamine phosphate + CO2 + diphosphate [RHEA:47848]
  4-methyl-5-(2-phosphooxyethyl)-thiazole + 4-amino-2-methyl-5-(diphosphooxymethyl)pyrimidine + H(+) = thiamine phosphate + diphosphate [RHEA:22328]
  2-[(2R,5Z)-2-carboxy-4-methylthiazol-5(2H)-ylidene]ethyl phosphate + 4-amino-2-methyl-5-(diphosphooxymethyl)pyrimidine + 2 H(+) = thiamine phosphate + CO2 + diphosphate [RHEA:47844]

Sub-pathway: thiamine diphosphate from thiamine phosphate
Step 1 of 1: thiamine-phosphate kinase (EC 2.7.4.16). Genes: thiL (CAL20_20435, A0A261TSA3)
  thiamine phosphate + ATP = thiamine diphosphate + ADP [RHEA:15913]

Not placed at a step:
Member: phosphomethylpyrimidine synthase (EC 4.1.99.17). Genes: thiC (CAL20_24645, A0A261TJZ8)
  5-amino-1-(5-phospho-beta-D-ribosyl)imidazole + S-adenosyl-L-methionine = 4-amino-2-methyl-5-(phosphooxymethyl)pyrimidine + CO + 5'-deoxyadenosine + formate + L-methionine + 3 H(+) [RHEA:24840]
Member: thiazole synthase (EC 2.8.1.10). Genes: thiG (CAL20_03485, A0A261USV9)
  [ThiS sulfur-carrier protein]-C-terminal-Gly-aminoethanethioate + 2-iminoacetate + 1-deoxy-D-xylulose 5-phosphate = [ThiS sulfur-carrier protein]-C-terminal Gly-Gly + 2-[(2R,5Z)-2-carboxy-4-methylthiazol-5(2H)-ylidene]ethyl phosphate + 2 H2O + H(+) [RHEA:26297]
Other members. Genes: CAL20_03810 (A0A261USR3), CAL20_03480 (A0A261UTX9)
